Organism: Canis lupus familiaris

Ligands in cell-cell communication lists:
- CCL5 (C-C motif chemokine 5): listed by ConnectomeDB2025; inferred from the human pair; PMID 17001303

Receptor: GPR75